Butanoate metabolism in Carnobacterium inhibens subsp gilichinskyi WN1359
Subsystem of EMBL GEMs Carnobacterium inhibens subsp gilichinskyi WN1359, a genome-scale metabolic model of Carnobacterium inhibens subsp gilichinskyi WN1359. It holds 3 reactions and 1 gene.
The model file names no subsystems; reactions are grouped by the subsystem or pathway that their identifiers have in BiGG, VMH, KEGG or MetaCyc, so a group may be only a fragment of its pathway.

1. Butyrate kinase (BUTKr), EC 2.7.2.7
   ATP + Butyrate (n-C4:0) -> ADP + Butanoyl phosphate  (cytosol)

2. Phosphate butyryltransferase (PBUTT), EC 2.3.1.19
   Butanoyl-CoA + Phosphate <-> CoA + Butanoyl phosphate  (cytosol)
   Genes: WP_023178856.1

3. HCO3 equilibration reaction (HCO3E), EC 4.2.1.1
   CO2 + H2O <-> H+ + Bicarbonate  (cytosol)
   Genes: none (spontaneous)